Organism: Tepidicella xavieri. Proteins placed by automatic annotation (unreviewed entries).

Sub-pathway: protein N(6)-(lipoyl)lysine from octanoyl-[acyl-carrier-protein]
Step 1 of 2: lipoyl(octanoyl) transferase (EC 2.3.1.181). Genes: lipB (DFR43_11925, A0A4R6U041)
  octanoyl-[ACP] + L-lysyl-[protein] = N(6)-octanoyl-L-lysyl-[protein] + holo-[ACP] + H(+) [RHEA:17665]
Step 2 of 2: lipoyl synthase (EC 2.8.1.8). Genes: lipA (DFR43_11926, A0A4R6U1T8)
  [[Fe-S] cluster scaffold protein carrying a second [4Fe-4S](2+) cluster] + N(6)-octanoyl-L-lysyl-[protein] + 2 oxidized [2Fe-2S]-[ferredoxin] + 2 S-adenosyl-L-methionine + 4 H(+) = [[Fe-S] cluster scaffold protein] + N(6)-[(R)-dihydrolipoyl]-L-lysyl-[protein] + 4 Fe(3+) + 2 hydrogen sulfide + 2 5'-deoxyadenosine + 2 L-methionine + 2 reduced [2Fe-2S]-[ferredoxin] [RHEA:16585]

Pathway: protein lipoylation via endogenous pathway (protein modification) in Tepidicella xavieri.
